Cytokine-cytokine receptor interaction - Mauremys reevesii (Reeves's turtle)
KEGG pathway mrv04060
Organism: Mauremys reevesii (Reeves's turtle) (Eukaryotes > Animals > Reptiles > Testudines)
The steps and any description are KEGG's general ones. This genome's genes are matched to them by orthology.
Class: Environmental Information Processing > Signaling molecules and interaction

Cytokines are soluble extracellular proteins or glycoproteins that are crucial intercellular regulators and mobilizers of cells engaged in innate as well as adaptive inflammatory host defenses, cell growth, differentiation, cell death, angiogenesis, and development and repair processes aimed at the restoration of homeostasis. Cytokines are released by various cells in the body, usually in response to an activating stimulus, and they induce responses through binding to specific receptors on the cell surface of target cells. Cytokines can be grouped by structure into different families and their receptors can likewise be grouped.

Interactions and regulation (reference wiring, genes placed by orthology)
* Key: -> activation, -| inhibition, => induced expression, =| repressed expression, --- binding, -+- dissociation, ..> indirect effect, -/- lost interaction, ... state change.
* IL6 -> the complex of IL6ST + IL6R
* LOC120407278 group (LOC120407278, LOC120407284, LOC120407285, LOC120407286, LOC120407287, LOC120407288, LOC120407289, LOC120407291, LOC120407292, LOC120407293, LOC120407294, LOC120407295, LOC120407296, LOC120407297, LOC120407300, LOC120407302, LOC120407541, LOC120407717, LOC120408182) -> the complex of LOC120379609/LOC120395610 + IFNAR1
* TNF -> LOC120400408
* 120387436 [CCL1] group (120387436 [CCL1], 120387475 [CCL1], 120387517 [CCL1], 120403682 [CCL1]) -> LOC120398261/LOC120398302/LOC120398337; ACKR4
* 120407406 [CCL19] -> ACKR4; CCR7
* 120407497 [CCL21] -> ACKR4; CCR7
* LOC120387101/LOC120387116/LOC120387439 -> 120398704 [CCR5]/120399473 [CCR5]/120399474 [CCR5]
* LOC120387377/LOC120387382/LOC120387383 -> 120398704 [CCR5]/120399473 [CCR5]/120399474 [CCR5]
* 120370967 [CXCL5_6] -> LOC120374289
* 120406411 [IL8] group (120406411 [IL8], 120406412 [IL8], 120406413 [IL8], 120406445 [IL8], 120406446 [IL8], 120406447 [IL8], 120406448 [IL8], 120406556 [IL8]) -> LOC120374289
* IL7 -> the complex of IL7R + IL2RG
* IL11 -> the complex of IL11RA + IL6ST
* IL12A/IL12B/LOC120406896 -> the complex of IL12RB2 + IL12RB1
* IL23A -> the complex of IL12RB1 + IL23R
* IFNG -> the complex of IFNGR2 + IFNGR1
* LTA -> LOC120400408; TNFRSF14
* TNFSF14 -> TNFRSF14; TNFRSF6B
* FASLG -> TNFRSF6B; FAS
* 120388881 [TGFB1] is linked to the complex of TGFBR1 + TGFBR2/120375044 [TGFBR2] (relation type not given)
* TGFB2 is linked to the complex of TGFBR1 + TGFBR2/120375044 [TGFBR2] (relation type not given)
* TGFB3 is linked to the complex of TGFBR1 + TGFBR2/120375044 [TGFBR2] and the complex of ACVRL1 + TGFBR2/120375044 [TGFBR2] (relation type not given)
* GDF15 is linked to TGFBR2/120375044 [TGFBR2] (relation type not given)
* BMP2/LOC120391725/LOC120409511 -> the complex of BMPR1A + ACVR2A; the complex of BMPR1A + ACVR2B; the complex of BMPR1A + BMPR2; the complex of ACVR2A + BMPR1B/120375539 [BMPR1B]; the complex of BMPR1B/120375539 [BMPR1B] + ACVR2B; the complex of BMPR2 + BMPR1B/120375539 [BMPR1B]
* BMP4 -> the complex of BMPR1A + ACVR2A; the complex of BMPR1A + ACVR2B; the complex of BMPR1A + BMPR2; the complex of ACVR2A + BMPR1B/120375539 [BMPR1B]; the complex of BMPR1B/120375539 [BMPR1B] + ACVR2B; the complex of BMPR2 + BMPR1B/120375539 [BMPR1B]
* GDF5 -> the complex of BMPR1A + ACVR2A; the complex of BMPR1A + ACVR2B; the complex of BMPR1A + BMPR2; the complex of ACVR2A + BMPR1B/120375539 [BMPR1B]; the complex of BMPR1B/120375539 [BMPR1B] + ACVR2B; the complex of BMPR2 + BMPR1B/120375539 [BMPR1B]
* GDF6 -> the complex of BMPR1A + ACVR2A; the complex of BMPR1A + ACVR2B; the complex of BMPR1A + BMPR2; the complex of ACVR2A + BMPR1B/120375539 [BMPR1B]; the complex of BMPR1B/120375539 [BMPR1B] + ACVR2B; the complex of BMPR2 + BMPR1B/120375539 [BMPR1B]
* LOC120384189 -> CCR4
* LOC120387384 -> CCR4; 120398704 [CCR5]/120399473 [CCR5]/120399474 [CCR5]
* 120369121 [CXCL9] -> 120390029 [CXCR3]/120390121 [CXCR3]
* LOC120406987/LOC120406988 -> 120390029 [CXCR3]/120390121 [CXCR3]
* LOC120406989 -> 120390029 [CXCR3]/120390121 [CXCR3]
* IL9 -> the complex of 120373648 [IL9R] + IL2RG
* IL15 -> the complex of IL15RA + IL2RG + IL2RB
* IL21 -> the complex of IL21R + IL2RG
* EBI3 -> the complex of IL27RA + IL6ST
* LOC120397289/LOC120399668 -> the complex of IL1RAP + 120395314 [IL1R1]/120406214 [IL1R1]; IL1R2
* 120398825 [IL1RN] -> IL1R2
* 120398825 [IL1RN] -| the complex of IL1RAP + 120395314 [IL1R1]/120406214 [IL1R1]
* 120398387 [IL36RN]/120398683 [IL36RN] -> the complex of IL1RAP + LOC120375087
* TNFSF15 -> TNFRSF6B; TNFRSF25
* TNFSF10 -> 120397671 [TNFRSF10A_B]/120403085 [TNFRSF10A_B]
* GDF2 is linked to the complex of ACVRL1 + ACVR2A and the complex of ACVRL1 + BMPR2 (relation type not given)
* BMP10 is linked to the complex of ACVRL1 + ACVR2A and the complex of ACVRL1 + BMPR2 (relation type not given)
* INHA is linked to ACVR2A and ACVR2B (relation type not given)
* BMP3 is linked to ACVR2B (relation type not given)
* GDF7 -> the complex of BMPR1A + ACVR2A; the complex of BMPR1A + ACVR2B; the complex of BMPR1A + BMPR2; the complex of ACVR2A + BMPR1B/120375539 [BMPR1B]; the complex of BMPR1B/120375539 [BMPR1B] + ACVR2B; the complex of BMPR2 + BMPR1B/120375539 [BMPR1B]
* BMP15 -> the complex of BMPR2 + BMPR1B/120375539 [BMPR1B]
* LOC120406738/LOC120407083 -> 120390029 [CXCR3]/120390121 [CXCR3]; CXCR5
* CXCL12 -> CXCR4; ACKR3
* CXCL16 -> CXCR6
* CLCF1 -> the complex of CNTFR + LIFR + IL6ST
* CNTF -> the complex of CNTFR + LIFR + IL6ST
* LOC120403341/LOC120403342 -> the complex of LIFR + IL6ST
* LIF/LOC120386298 -> the complex of LIFR + IL6ST
* IL18 -> the complex of IL18RAP + IL18R1
* EDA -> EDAR
* EDA -> EDA2R
* NGF -> NGFR/120398180 [NGFR]
* GDF10 is linked to the complex of ACVR1B + ACVR2A (relation type not given)
* GDF11 is linked to the complex of TGFBR1 + ACVR2A, the complex of TGFBR1 + ACVR2B, the complex of ACVR1B + ACVR2A and the complex of ACVR1B + ACVR2B (relation type not given)
* TNFSF11 -> TNFRSF11B; TNFRSF11A
* TNFSF12 -> TNFRSF12A
* INHBA is linked to the complex of ACVR1B + ACVR2A and the complex of ACVR1B + ACVR2B (relation type not given)
* INHBB is linked to the complex of ACVR1B + ACVR2A, the complex of ACVR1B + ACVR2B, the complex of ACVR1C + ACVR2A and the complex of ACVR1C + ACVR2B (relation type not given)
* GDF1 is linked to the complex of ACVR1B + ACVR2A, the complex of ACVR1B + ACVR2B, the complex of ACVR1C + ACVR2A and the complex of ACVR1C + ACVR2B (relation type not given)
* LOC120398138 is linked to the complex of ACVR1B + ACVR2A, the complex of ACVR1B + ACVR2B, the complex of ACVR1C + ACVR2A and the complex of ACVR1C + ACVR2B (relation type not given)
* MSTN -> the complex of TGFBR1 + ACVR2B; the complex of ACVR1B + ACVR2B
* BMP5 -> the complex of ACVR2A + ACVR1; the complex of ACVR1 + ACVR2B; the complex of BMPR2 + ACVR1; the complex of BMPR1A + ACVR2A; the complex of BMPR1A + ACVR2B; the complex of BMPR1A + BMPR2; the complex of BMPR1B/120375539 [BMPR1B] + ACVR2A; the complex of BMPR1B/120375539 [BMPR1B] + ACVR2B; the complex of BMPR2 + BMPR1B/120375539 [BMPR1B]
* BMP6 -> the complex of ACVR2A + ACVR1; the complex of ACVR1 + ACVR2B; the complex of BMPR2 + ACVR1; the complex of BMPR1A + ACVR2A; the complex of BMPR1A + ACVR2B; the complex of BMPR1A + BMPR2; the complex of BMPR1B/120375539 [BMPR1B] + ACVR2A; the complex of BMPR1B/120375539 [BMPR1B] + ACVR2B; the complex of BMPR2 + BMPR1B/120375539 [BMPR1B]
* BMP7 -> the complex of ACVR2A + ACVR1; the complex of ACVR1 + ACVR2B; the complex of BMPR2 + ACVR1; the complex of BMPR1A + ACVR2A; the complex of BMPR1A + ACVR2B; the complex of BMPR1A + BMPR2; the complex of BMPR1B/120375539 [BMPR1B] + ACVR2A; the complex of BMPR1B/120375539 [BMPR1B] + ACVR2B; the complex of BMPR2 + BMPR1B/120375539 [BMPR1B]
* LOC120389074 -> the complex of ACVR2A + ACVR1; the complex of ACVR1 + ACVR2B; the complex of BMPR2 + ACVR1; the complex of BMPR1A + ACVR2A; the complex of BMPR1A + ACVR2B; the complex of BMPR1A + BMPR2; the complex of BMPR1B/120375539 [BMPR1B] + ACVR2A; the complex of BMPR1B/120375539 [BMPR1B] + ACVR2B; the complex of BMPR2 + BMPR1B/120375539 [BMPR1B]
* 120395614 [XCL] -> XCR1
* IL10 -> the complex of IL10RB + IL10RA
* LOC120401482/LOC120401833 -> the complex of IL17RA + IL17RC
* IL17B -> IL17RB
* IL17C -> IL17RE
* CD40LG -> CD40
* 120390855 [TNFSF9] -> TNFRSF9
* TNFSF4 -> TNFRSF4
* TNFSF18 -> TNFRSF18
* GDF9 is linked to the complex of ACVR1B + BMPR2 (relation type not given)
* LOC120408292 -> CCR10
* CCL28 -> CCR10
* 120371437 [CCL20]/120372307 [CCL20] -> LOC120400114/LOC120402437
* LOC120384166/LOC120384369/LOC120384370 -> CX3CR1
* EPO -> EPOR
* GH1 -> GHR
* PRL/120395496 [PRL] -> PRLR
* THPO -> MPL
* LOC120404016/LOC120405064 -> the complex of IL20RA + IL20RB; the complex of IL22RA1 + IL20RB
* IL22 -> the complex of IL10RB + IL22RA1
* IL26 -> the complex of IL20RA + IL10RB
* IL25 -> the complex of IL17RB + IL17RA
* IL16 -> CD4
* 120381908 [TNFSF13] -> TNFRSF17; TNFRSF13B
* TNFSF13B -> TNFRSF17; TNFRSF13B; TNFRSF13C
* AMH is linked to the complex of ACVR1 + AMHR2 and the complex of BMPR1A + AMHR2 (relation type not given)
* CSF3 -> CSF3R
* LEP -> LEPR
* LOC120374507 group (LOC120374507, LOC120374508, LOC120374858, LOC120374859, LOC120374860, LOC120374861) -> the complex of IL10RB + IFNLR1
* IL34 -> CSF1R
* CSF1 -> CSF1R

Genes
* NGF (120402881): beta-nerve growth factor [K02582]
* NGFR (120392304): tumor necrosis factor receptor superfamily member 16 [K02583]
* 120398180: tumor necrosis factor receptor superfamily member 16-like isoform X1 [K02583]
* TNF (120392459): tumor necrosis factor isoform X1 [K03156]
* LOC120400408 (120400408): tumor necrosis factor receptor superfamily member 1A-like isoform X1 [K03158]
* CD40 (120379730): tumor necrosis factor receptor superfamily member 5 isoform X1 [K03160]
* CD40LG (120371362): CD40 ligand isoform X1 [K03161]
* CCR4 (120399293): C-C chemokine receptor type 4 [K04179]
* 120398704: C-C chemokine receptor type 5-like [K04180]
* 120399473: C-C chemokine receptor type 5-like [K04180]
* 120399474: C-C chemokine receptor type 5-like [K04180]
* LOC120400114 (120400114): C-C chemokine receptor type 6-like [K04181]
* LOC120402437 (120402437): C-C chemokine receptor type 6-like [K04181]
* CCR7 (120392286): C-C chemokine receptor type 7 isoform X1 [K04182]
* LOC120398261 (120398261): C-C chemokine receptor type 8-like [K04183]
* LOC120398302 (120398302): C-C chemokine receptor type 8-like [K04183]
* LOC120398337 (120398337): C-C chemokine receptor type 8-like [K04183]
* CCR9 (120396956): C-C chemokine receptor type 9 [K04184]
* CCR10 (120392000): C-C chemokine receptor type 10 [K04185]
* ACKR4 (120397225): atypical chemokine receptor 4 [K04186]
* 120390029: C-X-C chemokine receptor type 3-like [K04188]
* 120390121: C-X-C chemokine receptor type 3-2-like [K04188]
* CXCR4 (120374244): C-X-C chemokine receptor type 4 [K04189]
* CXCR5 (120375722): C-X-C chemokine receptor type 5 [K04190]
* CXCR6 (120396958): C-X-C chemokine receptor type 6 [K04191]
* CX3CR1 (120396730): CX3C chemokine receptor 1 [K04192]
* XCR1 (120396957): chemokine XC receptor 1 [K04193]
* ACKR3 (120374261): atypical chemokine receptor 3 [K04304]
* 120395314: interleukin-1 receptor-like 2 isoform X1 [K04386]
* 120406214: interleukin-1 receptor type 1-like isoform X1 [K04386]
* IL1R2 (120397027): interleukin-1 receptor type 2 [K04387]
* 120375044: TGF-beta receptor type-2-like [K04388; EC 2.7.11.30]
* TGFBR2 (120398476): TGF-beta receptor type-2 isoform X1 [K04388; EC 2.7.11.30]
* FASLG (120370739): tumor necrosis factor ligand superfamily member 6 [K04389]
* FAS (120368627): tumor necrosis factor receptor superfamily member 6 isoform X1 [K04390]
* LOC120397289 (120397289): interleukin-1 beta-like [K04519]
* LOC120399668 (120399668): interleukin-1 beta-like [K04519]
* BMP4 (120405267): bone morphogenetic protein 4 [K04662]
* BMP5 (120401255): bone morphogenetic protein 5 [K04663]
* GDF5 (120380164): growth/differentiation factor 5 [K04664]
* AMH (120391964): muellerian-inhibiting factor [K04665]
* LOC120398138 (120398138): nodal homolog 2-A-like [K04666]
* INHBA (120398268): inhibin beta A chain [K04667]
* ACVR2A (120374534): activin receptor type-2A [K04670; EC 2.7.11.30]
* BMPR2 (120375188): bone morphogenetic protein receptor type-2 [K04671; EC 2.7.11.30]
* AMHR2 (120390819): anti-Muellerian hormone type-2 receptor isoform X1 [K04672; EC 2.7.11.30]
* BMPR1A (120409532): bone morphogenetic protein receptor type-1A [K04673; EC 2.7.11.30]
* TGFBR1 (120396661): TGF-beta receptor type-1 isoform X1 [K04674; EC 2.7.11.30]
* ACVR1 (120374948): activin receptor type-1 isoform X1 [K04675; EC 2.7.11.30]
* IFNG (120387499): interferon gamma [K04687]
* TNFSF10 (120372443): tumor necrosis factor ligand superfamily member 10 [K04721]
* 120397671: tumor necrosis factor receptor superfamily member 10A-like isoform X1 [K04722]
* 120403085: tumor necrosis factor receptor superfamily member 6-like [K04722]
* IL1RAP (120372292): interleukin-1 receptor accessory protein isoform X1 [K04723]
* LOC120379174 (120379174): cytokine receptor common subunit beta-like isoform X1 [K04738]
* LOC120396041 (120396041): cytokine receptor common subunit beta-like [K04738]
* LOC120374289 (120374289): C-X-C chemokine receptor type 2-like [K05050]
* IL6R (120390663): interleukin-6 receptor subunit alpha [K05055]
* IL11RA (120407253): interleukin-11 receptor subunit alpha isoform X1 [K05056]
* OSMR (120408661): LOW QUALITY PROTEIN: oncostatin-M-specific receptor subunit beta [K05057]
* LIFR (120407809): leukemia inhibitory factor receptor isoform X1 [K05058]
* CNTFR (120408396): ciliary neurotrophic factor receptor subunit alpha isoform X1 [K05059]
* IL6ST (120407778): interleukin-6 receptor subunit beta isoform X1 [K05060]
* CSF3R (120389303): granulocyte colony-stimulating factor receptor [K05061]
* LEPR (120371004): leptin receptor isoform X1 [K05062]
* IL12RB1 (120391765): interleukin-12 receptor subunit beta-1 [K05063]
* IL12RB2 (120370406): interleukin-12 receptor subunit beta-2 isoform X1 [K05064]
* IL23R (120371024): interleukin-23 receptor [K05065]
* 120395898: granulocyte-macrophage colony-stimulating factor receptor subunit alpha-like isoform X1 [K05066]
* 120395922: granulocyte-macrophage colony-stimulating factor receptor subunit alpha-like isoform X1 [K05066]
* IL5RA (120368603): interleukin-5 receptor subunit alpha isoform X1 [K05067]
* LOC120369542 (120369542): interleukin-5 receptor subunit alpha-like isoform X1 [K05067]
* IL2RB (120396028): interleukin-2 receptor subunit beta [K05069]
* IL2RG (120372096): cytokine receptor common subunit gamma isoform X1 [K05070]
* IL4R (120373339): interleukin-4 receptor subunit alpha isoform X1 [K05071]
* IL7R (120408471): interleukin-7 receptor subunit alpha isoform X1 [K05072]
* 120373648: interleukin-9 receptor-like isoform X1 [K05073]
* IL15RA (120395424): interleukin-15 receptor subunit alpha isoform X1 [K05074]
* IL21R (120373986): interleukin-21 receptor isoform X1 [K05075]
* IL13RA1 (120372407): interleukin-13 receptor subunit alpha-1 isoform X1 [K05076]
* IL13RA2 (120372507): interleukin-13 receptor subunit alpha-2 [K05077]
* CRLF2 (120396877): cytokine receptor-like factor 2 [K05078]
* EPOR (120391231): erythropoietin receptor [K05079]
* GHR (120408290): growth hormone receptor [K05080]
* PRLR (120407374): prolactin receptor isoform X1 [K05081]
* MPL (120370499): thrombopoietin receptor isoform X1 [K05082]
* CSF1R (120370458): macrophage colony-stimulating factor 1 receptor isoform X1 [K05090; EC 2.7.10.1]
* IFNAR1 (120406639): interferon alpha/beta receptor 1 isoform X1 [K05130]
* LOC120379609 (120379609): interferon alpha\/beta receptor 2-like isoform X1 [K05131]
* LOC120395610 (120395610): interferon alpha\/beta receptor 2-like [K05131]
* IFNGR1 (120400602): interferon gamma receptor 1 isoform X1 [K05132]
* IFNGR2 (120398127): interferon gamma receptor 2 isoform X1 [K05133]
* IL10RA (120375408): interleukin-10 receptor subunit alpha [K05134]
* IL10RB (120375234): interleukin-10 receptor subunit beta isoform X1 [K05135]
* IL20RA (120401936): interleukin-20 receptor subunit alpha isoform X1 [K05136]
* IL20RB (120373365): interleukin-20 receptor subunit beta isoform X1 [K05137]
* IL22RA1 (120389283): interleukin-22 receptor subunit alpha-1 [K05138]
* IFNLR1 (120389284): interferon lambda receptor 1 isoform X1 [K05140]
* TNFRSF4 (120387997): tumor necrosis factor receptor superfamily member 4 [K05142]
* TNFRSF6B (120379735): tumor necrosis factor receptor superfamily member 6B [K05143]
* TNFRSF9 (120387717): tumor necrosis factor receptor superfamily member 9 isoform X1 [K05146]
* TNFRSF11A (120396452): tumor necrosis factor receptor superfamily member 11A [K05147]
* TNFRSF11B (120396496): tumor necrosis factor receptor superfamily member 11B isoform X1 [K05148]
* TNFRSF12A (120403355): tumor necrosis factor receptor superfamily member 12A [K05149]
* TNFRSF13B (120374086): tumor necrosis factor receptor superfamily member 13B isoform X1 [K05150]
* TNFRSF13C (120373340): tumor necrosis factor receptor superfamily member 13C [K05151]
* TNFRSF14 (120387716): tumor necrosis factor receptor superfamily member 14 isoform X1 [K05152]
* TNFRSF17 (120373876): tumor necrosis factor receptor superfamily member 17 [K05153]
* TNFRSF18 (120387623): tumor necrosis factor receptor superfamily member 18 [K05154]
* TNFRSF19 (120404461): tumor necrosis factor receptor superfamily member 19 isoform X1 [K05155]
* RELT (120395619): tumor necrosis factor receptor superfamily member 19L isoform X1 [K05156]
* TNFRSF21 (120401828): tumor necrosis factor receptor superfamily member 21 [K05157]
* TNFRSF25 (120387646): tumor necrosis factor receptor superfamily member 25 isoform X1 [K05160]
* EDAR (120400834): tumor necrosis factor receptor superfamily member EDAR [K05162]
* EDA2R (120372165): tumor necrosis factor receptor superfamily member 27 isoform X1 [K05163]
* IL17RA (120408919): interleukin-17 receptor A isoform X1 [K05164]
* IL17RB (120409128): interleukin-17 receptor B [K05165]
* IL17RC (120369380): interleukin-17 receptor C isoform X1 [K05166]
* IL17RE (120369212): interleukin-17 receptor E isoform X1 [K05168]
* IL33R (120395774): interleukin-1 receptor-like 1 [K05171]
* LOC120375087 (120375087): interleukin-1 receptor type 1-like [K05172]
* IL18R1 (120403876): LOW QUALITY PROTEIN: interleukin-18 receptor 1 [K05173]
* IL18RAP (120395379): interleukin-18 receptor accessory protein isoform X1 [K05174]
* IL6 (120398388): interleukin-6 [K05405]
* IL12A (120372381): interleukin-12 subunit alpha isoform X1 [K05406]
* LOC120387101 (120387101): C-C motif chemokine 5-like [K05408]
* LOC120387116 (120387116): C-C motif chemokine 3-like [K05408]
* LOC120387439 (120387439): C-C motif chemokine 3-like [K05408]
* LOC120407278 (120407278): interferon beta-2-like [K05414]
* LOC120407284 (120407284): interferon beta-like [K05414]
* LOC120407285 (120407285): interferon beta-like [K05414]
* LOC120407286 (120407286): interferon beta-like [K05414]
* LOC120407287 (120407287): interferon epsilon-like [K05414]
* LOC120407288 (120407288): interferon beta-like [K05414]
* LOC120407289 (120407289): interferon beta-like [K05414]
* LOC120407291 (120407291): interferon beta-like [K05414]
* LOC120407292 (120407292): interferon beta-like [K05414]
* LOC120407293 (120407293): interferon epsilon-like [K05414]
* LOC120407294 (120407294): interferon beta-like [K05414]
* LOC120407295 (120407295): interferon beta-like [K05414]
* LOC120407296 (120407296): interferon kappa-like [K05414]
* LOC120407297 (120407297): interferon epsilon-like [K05414]
* LOC120407300 (120407300): interferon beta-like [K05414]
* LOC120407302 (120407302): interferon beta-like [K05414]
* LOC120407541 (120407541): interferon beta-like [K05414]
* LOC120407717 (120407717): interferon beta-like [K05414]
* LOC120408182 (120408182): interferon epsilon-like [K05414]
* 120369121: platelet factor 4-like [K05416]
* IL11 (120388877): interleukin-11 [K05417]
* LIF (120385939): leukemia inhibitory factor isoform X1 [K05419]
* LOC120386298 (120386298): leukemia inhibitory factor-like [K05419]
* CNTF (120402915): ciliary neurotrophic factor isoform X1 [K05420]
* CLCF1 (120393417): cardiotrophin-like cytokine factor 1 isoform X1 [K05421]
* LOC120403341 (120403341): cardiotrophin-1-like isoform X1 [K05422]
* CSF3 (120392129): granulocyte colony-stimulating factor isoform X1 [K05423]
* LEP (120378844): leptin [K05424]
* IL12B (120370753): interleukin-12 subunit beta [K05425]
* LOC120406896 (120406896): interleukin-12 subunit beta-like [K05425]
* IL23A (120391253): interleukin-23 subunit alpha [K05426]
* IL7 (120399626): interleukin-7 isoform X1 [K05431]
* IL9 (120369985): interleukin-9 [K05432]
* IL15 (120405880): interleukin-15 isoform X1 [K05433]
* IL21 (120406761): interleukin-21 [K05434]
* EPO (120381789): erythropoietin [K05437]
* GH1 (120384947): somatotropin [K05438]
* 120395496: prolactin-like [K05439]
* PRL (120399442): prolactin isoform X1 [K05439]
* IL10 (120404516): interleukin-10 [K05443]
* IL22 (120395490): interleukin-22 [K05445]
* IL26 (120397668): interleukin-26 [K05446]
* CSF1 (120404953): macrophage colony-stimulating factor 1 isoform X1 [K05453]
* LTA (120392345): lymphotoxin-alpha [K05468]
* TNFSF4 (120369692): tumor necrosis factor ligand superfamily member 4 [K05469]
* TNFSF8 (120386616): tumor necrosis factor ligand superfamily member 8 [K05471]
* 120390855: uncharacterized protein LOC120390855 [K05472]
* TNFSF11 (120396036): tumor necrosis factor ligand superfamily member 11 [K05473]
* TNFSF12 (120381505): tumor necrosis factor ligand superfamily member 12 [K05474]
* 120381908: tumor necrosis factor ligand superfamily member 13-like [K05475]
* TNFSF13B (120398598): tumor necrosis factor ligand superfamily member 13B [K05476]
* TNFSF14 (120390869): tumor necrosis factor ligand superfamily member 14 [K05477]
* TNFSF15 (120386919): tumor necrosis factor ligand superfamily member 15 [K05478]
* TNFSF18 (120369757): tumor necrosis factor ligand superfamily member 18 [K05479]
* EDA (120372044): ectodysplasin-A [K05480]
* 120398825: interleukin-36 receptor antagonist protein-like isoform X1 [K05481]
* IL18 (120375607): interleukin-18 [K05482]
* 120398387: interleukin-36 receptor antagonist protein-like [K05483]
* 120398683: interleukin-1 receptor antagonist protein-like [K05483]
* IL17B (120370217): interleukin-17B [K05490]
* IL17C (120384679): interleukin-17C [K05491]
* IL17D (120399263): interleukin-17D [K05492]
* IL25 (120380874): interleukin-25 [K05493]
* LOC120401482 (120401482): interleukin-17F-like [K05494]
* LOC120401833 (120401833): interleukin-17F-like [K05494]
* GDF1 (120391552): embryonic growth/differentiation factor 1 [K05495]
* BMP3 (120406952): bone morphogenetic protein 3 isoform X1 [K05496]
* MSTN (120374296): growth/differentiation factor 8 [K05497]
* BMP15 (120372152): bone morphogenetic protein 15 [K05498]
* INHA (120375085): inhibin alpha chain isoform X1 [K05500]
* GDF2 (120369540): growth/differentiation factor 2 [K05503]
* GDF15 (120391931): growth/differentiation factor 15 [K05504]
* 120370967: C-X-C motif chemokine 6-like [K05506]
* 120395614: lymphotactin-like [K05507]
* LOC120384166 (120384166): fractalkine-like isoform X1 [K05508]
* LOC120384369 (120384369): uncharacterized protein LOC120384369 isoform X1 [K05508]
* LOC120384370 (120384370): uncharacterized protein LOC120384370 [K05508]
* 120407406: C-C motif chemokine 19-like [K05512]
* CCL28 (120408361): LOW QUALITY PROTEIN: C-C motif chemokine 28 [K05513]
* 120387436: C-C motif chemokine 3-like [K05514]
* 120387475: C-C motif chemokine 3-like isoform X1 [K05514]
* 120387517: interleukin-8-like [K05514]
* 120403682: C-C motif chemokine 3-like isoform X1 [K05514]
* CD4 (120395998): T-cell surface glycoprotein CD4 isoform X1 [K06454]
* THPO (120372359): thrombopoietin [K06854]
* 120406411: interleukin-8-like [K10030]
* 120406412: interleukin-8-like [K10030]
* 120406413: interleukin-8-like [K10030]
* 120406445: interleukin-8-like [K10030]
* 120406446: interleukin-8-like [K10030]
* 120406447: interleukin-8-like [K10030]
* 120406448: interleukin-8-like [K10030]
* 120406556: alveolar macrophage chemotactic factor-like [K10030]
* CXCL12 (120368645): stromal cell-derived factor 1 [K10031]
* LOC120406738 (120406738): interleukin-8-like [K10032]
* LOC120407083 (120407083): C-X-C motif chemokine 13-like [K10032]
* CXCL14 (120370483): C-X-C motif chemokine 14 [K10033]
* CXCL16 (120381533): C-X-C motif chemokine 16 [K10035]
* LOC120387384 (120387384): C-C motif chemokine 5-like [K12499]
* LOC120406987 (120406987): C-X-C motif chemokine 10-like isoform X1 [K12671]
* LOC120406988 (120406988): C-X-C motif chemokine 10-like [K12671]
* LOC120406989 (120406989): C-X-C motif chemokine 11-like [K12672]
* LOC120387377 (120387377): C-C motif chemokine 4-like [K12964]
* LOC120387382 (120387382): C-C motif chemokine 4-like [K12964]
* LOC120387383 (120387383): C-C motif chemokine 4-like [K12964]
* 120388881: transforming growth factor beta-1 proprotein-like isoform X1 [K13375]
* TGFB2 (120402154): transforming growth factor beta-2 proprotein isoform X1 [K13376]
* TGFB3 (120405439): transforming growth factor beta-3 proprotein isoform X1 [K13377]
* ACVR1B (120391030): activin receptor type-1B [K13567; EC 2.7.11.30]
* ACVR1C (120374602): activin receptor type-1C isoform X1 [K13568; EC 2.7.11.30]
* 120375539: bone morphogenetic protein receptor type-1B-like [K13578; EC 2.7.11.30]
* BMPR1B (120406293): bone morphogenetic protein receptor type-1B [K13578; EC 2.7.11.30]
* ACVRL1 (120391096): serine/threonine-protein kinase receptor R3 isoform X1 [K13594; EC 2.7.11.30]
* ACVR2B (120398326): activin receptor type-2B isoform X1 [K13596; EC 2.7.11.30]
* 120371437: C-C motif chemokine 20-like [K14625]
* 120372307: C-C motif chemokine 20-like [K14625]
* 120407497: C-C motif chemokine 21b-like [K16062]
* LOC120408292 (120408292): uncharacterized protein LOC120408292 isoform X1 [K16598]
* BMP6 (120397394): bone morphogenetic protein 6 isoform X1 [K16620]
* BMP7 (120380247): bone morphogenetic protein 7 [K16621]
* LOC120389074 (120389074): bone morphogenetic protein 8A-like [K16622]
* IL27RA (120391092): interleukin-27 receptor subunit alpha isoform X1 [K19598]
* GDF6 (120398140): growth/differentiation factor 6 [K20012]
* GDF7 (120401838): growth/differentiation factor 7 [K20013]
* LOC120384189 (120384189): C-C motif chemokine 17-like isoform X1 [K21083]
* LOC120391725 (120391725): bone morphogenetic protein 2-like [K21283]
* BMP2 (120400009): bone morphogenetic protein 2 [K21283]
* LOC120409511 (120409511): bone morphogenetic protein 2-like [K21283]
* IL16 (120373908): pro-interleukin-16 [K22628]
* IL31RA (120407776): LOW QUALITY PROTEIN: interleukin-31 receptor subunit alpha [K22630]
* IL34 (120384728): interleukin-34 isoform X1 [K22633]
* LOC120404016 (120404016): interleukin-20-like [K22667]
* LOC120405064 (120405064): interleukin-20-like isoform X1 [K22667]
* LOC120374507 (120374507): interferon lambda-3-like [K22669]
* LOC120374508 (120374508): interferon lambda-2-like [K22669]
* LOC120374858 (120374858): interferon lambda-3-like [K22669]
* LOC120374859 (120374859): interferon lambda-3-like [K22669]
* LOC120374860 (120374860): interferon lambda-3-like isoform X1 [K22669]
* LOC120374861 (120374861): interferon lambda-3-like isoform X1 [K22669]
* BMP10 (120398782): bone morphogenetic protein 10 [K22670]
* GDF9 (120370410): growth/differentiation factor 9 isoform X1 [K22673]
* GDF10 (120368829): growth/differentiation factor 10 isoform X1 [K22674]
* GDF11 (120391109): growth/differentiation factor 11 [K22679]
* INHBB (120374230): inhibin beta B chain [K22687]
* INHBC (120391102): inhibin beta C chain [K22688]
* LOC120391115 (120391115): inhibin beta C chain-like [K22688]
* LOC120403342 (120403342): cardiotrophin-2-like [K24382]
* EBI3 (120391524): interleukin-27 subunit beta [K24476]
* RELL2 (120369892): RELT-like protein 2 isoform X1 [K26541]
* RELL1 (120406442): RELT-like protein 1 isoform X1 [K26541]
